Organism: Erigeron canadensis
Source: MapMan bin assignment (PLAZA 5.0)

Genes assigned to this bin (2):
- ECA232G2537
- ECA247G3145

MapMan bin: Vesicle trafficking > Golgi-ER retrograde trafficking > vesicle tethering > COG tethering complex > component COG3
Identifier: 22.2.3.1.3
Parent bin: Vesicle trafficking > Golgi-ER retrograde trafficking > vesicle tethering > COG tethering complex
